Regulon: Carubv10023967m.g targets
Species: Capsella rubella
Database: PlantRegMap
Method: promoter scan with the factor's binding motif, no further support

Genes with the motif in their promoter (850):
Carubv10015069m.g, Carubv10004620m.g, Carubv10012205m.g, Carubv10000508m.g, Carubv10028318m.g, Carubv10023664m.g, Carubv10010297m.g, Carubv10011890m.g, Carubv10021232m.g, Carubv10015604m.g, Carubv10009736m.g, Carubv10023511m.g, Carubv10019191m.g, Carubv10005619m.g, Carubv10011615m.g, Carubv10015696m.g, Carubv10007039m.g, Carubv10010584m.g, Carubv10010028m.g, Carubv10014378m.g, Carubv10015436m.g, Carubv10014463m.g, Carubv10024487m.g, Carubv10015959m.g, Carubv10021414m.g,
Carubv10025467m.g, Carubv10007297m.g, Carubv10021010m.g, Carubv10012385m.g, Carubv10001657m.g, Carubv10017008m.g, Carubv10007214m.g, Carubv10002279m.g, Carubv10024711m.g, Carubv10012111m.g, Carubv10020619m.g, Carubv10006629m.g, Carubv10001655m.g, Carubv10020490m.g, Carubv10013371m.g, Carubv10019063m.g, Carubv10019452m.g, Carubv10021944m.g, Carubv10005125m.g, Carubv10013114m.g, Carubv10019459m.g, Carubv10006206m.g, Carubv10027552m.g, Carubv10024746m.g, Carubv10000215m.g,
Carubv10016344m.g, Carubv10000893m.g, Carubv10026661m.g, Carubv10027727m.g, Carubv10013666m.g, Carubv10018412m.g, Carubv10021711m.g, Carubv10025227m.g, Carubv10023785m.g, Carubv10007603m.g, Carubv10012375m.g, Carubv10003079m.g, Carubv10015392m.g, Carubv10008948m.g, Carubv10019547m.g, Carubv10014751m.g, Carubv10006790m.g, Carubv10016466m.g, Carubv10018580m.g, Carubv10015092m.g, Carubv10019093m.g, Carubv10028030m.g, Carubv10006043m.g, Carubv10026432m.g, Carubv10019567m.g,
Carubv10020374m.g, Carubv10015865m.g, Carubv10015825m.g, Carubv10006031m.g, Carubv10028702m.g, Carubv10007245m.g, Carubv10006862m.g, Carubv10001432m.g, Carubv10009047m.g, Carubv10002898m.g, Carubv10007176m.g, Carubv10007963m.g, Carubv10025703m.g, Carubv10007857m.g, Carubv10020569m.g, Carubv10019110m.g, Carubv10022096m.g, Carubv10009857m.g, Carubv10005799m.g, Carubv10002588m.g, Carubv10017143m.g, Carubv10009063m.g, Carubv10018031m.g, Carubv10008255m.g, Carubv10001731m.g,
Carubv10006257m.g, Carubv10002286m.g, Carubv10005456m.g, Carubv10027540m.g, Carubv10017535m.g, Carubv10015976m.g, Carubv10008236m.g, Carubv10024473m.g, Carubv10024635m.g, Carubv10005515m.g, Carubv10007678m.g, Carubv10016134m.g, Carubv10003460m.g, Carubv10004509m.g, Carubv10024721m.g, Carubv10014107m.g, Carubv10007183m.g, Carubv10007670m.g, Carubv10010626m.g, Carubv10023679m.g, Carubv10015757m.g, Carubv10001155m.g, Carubv10000468m.g, Carubv10005772m.g, Carubv10011002m.g,
Carubv10028604m.g, Carubv10000168m.g, Carubv10011691m.g, Carubv10028629m.g, Carubv10025340m.g, Carubv10011629m.g, Carubv10004329m.g, Carubv10024581m.g, Carubv10011180m.g, Carubv10007476m.g, Carubv10022194m.g, Carubv10014741m.g, Carubv10002518m.g, Carubv10003629m.g, Carubv10016430m.g, Carubv10006232m.g, Carubv10019983m.g, Carubv10012119m.g, Carubv10013867m.g, Carubv10027510m.g, Carubv10025942m.g, Carubv10011651m.g, Carubv10023192m.g, Carubv10014647m.g, Carubv10018988m.g,
Carubv10024958m.g, Carubv10013038m.g, Carubv10011546m.g, Carubv10003437m.g, Carubv10011273m.g, Carubv10001822m.g, Carubv10011400m.g, Carubv10016687m.g, Carubv10020284m.g, Carubv10001149m.g, Carubv10025218m.g, Carubv10019138m.g, Carubv10005839m.g, Carubv10024531m.g, Carubv10007727m.g, Carubv10025834m.g, Carubv10024530m.g, Carubv10018087m.g, Carubv10004663m.g, Carubv10023005m.g, Carubv10016024m.g, Carubv10028341m.g, Carubv10009890m.g, Carubv10025309m.g, Carubv10005990m.g,
Carubv10018681m.g, Carubv10011955m.g, Carubv10010465m.g, Carubv10000649m.g, Carubv10009467m.g, Carubv10027590m.g, Carubv10011926m.g, Carubv10023692m.g, Carubv10024693m.g, Carubv10007239m.g, Carubv10019169m.g, Carubv10022466m.g, Carubv10027599m.g, Carubv10015346m.g, Carubv10011993m.g, Carubv10025196m.g, Carubv10001335m.g, Carubv10021466m.g, Carubv10021608m.g, Carubv10011956m.g, Carubv10018030m.g, Carubv10002941m.g, Carubv10010114m.g, Carubv10010597m.g, Carubv10003219m.g,
Carubv10007450m.g, Carubv10002453m.g, Carubv10027509m.g, Carubv10004006m.g, Carubv10003023m.g, Carubv10006195m.g, Carubv10028054m.g, Carubv10011874m.g, Carubv10007062m.g, Carubv10018388m.g, Carubv10000851m.g, Carubv10019419m.g, Carubv10019195m.g, Carubv10012421m.g, Carubv10020206m.g, Carubv10004649m.g, Carubv10020386m.g, Carubv10002203m.g, Carubv10017717m.g, Carubv10021245m.g, Carubv10003725m.g, Carubv10021852m.g, Carubv10009490m.g, Carubv10026059m.g, Carubv10006809m.g,
Carubv10011825m.g, Carubv10014936m.g, Carubv10027314m.g, Carubv10001641m.g, Carubv10024258m.g, Carubv10011879m.g, Carubv10025599m.g, Carubv10012511m.g, Carubv10019139m.g, Carubv10003324m.g, Carubv10011722m.g, Carubv10003928m.g, Carubv10027565m.g, Carubv10014688m.g, Carubv10015350m.g, Carubv10001705m.g, Carubv10004245m.g, Carubv10001703m.g, Carubv10010941m.g, Carubv10022816m.g, Carubv10023591m.g, Carubv10009654m.g, Carubv10020974m.g, Carubv10028616m.g, Carubv10013841m.g,
Carubv10013521m.g, Carubv10025338m.g, Carubv10019005m.g, Carubv10012133m.g, Carubv10019661m.g, Carubv10001761m.g, Carubv10010155m.g, Carubv10025113m.g, Carubv10027278m.g, Carubv10007048m.g, Carubv10003768m.g, Carubv10026902m.g, Carubv10019368m.g, Carubv10003519m.g, Carubv10007446m.g, Carubv10024603m.g, Carubv10022067m.g, Carubv10024352m.g, Carubv10017183m.g, Carubv10012258m.g, Carubv10027900m.g, Carubv10019074m.g, Carubv10002484m.g, Carubv10024769m.g, Carubv10025435m.g,
Carubv10010081m.g, Carubv10003841m.g, Carubv10003213m.g, Carubv10026262m.g, Carubv10007285m.g, Carubv10022046m.g, Carubv10005188m.g, Carubv10025490m.g, Carubv10013959m.g, Carubv10022147m.g, Carubv10002051m.g, Carubv10006729m.g, Carubv10006984m.g, Carubv10013805m.g, Carubv10001670m.g, Carubv10018673m.g, Carubv10012014m.g, Carubv10012544m.g, Carubv10010854m.g, Carubv10003520m.g, Carubv10009851m.g, Carubv10014490m.g, Carubv10025496m.g, Carubv10000723m.g, Carubv10021367m.g,
Carubv10009192m.g, Carubv10019377m.g, Carubv10021714m.g, Carubv10025155m.g, Carubv10008099m.g, Carubv10019597m.g, Carubv10007784m.g, Carubv10021298m.g, Carubv10028186m.g, Carubv10002302m.g, Carubv10006952m.g, Carubv10028043m.g, Carubv10000401m.g, Carubv10020443m.g, Carubv10003670m.g, Carubv10018693m.g, Carubv10009940m.g, Carubv10025920m.g, Carubv10011544m.g, Carubv10013865m.g, Carubv10023650m.g, Carubv10013948m.g, Carubv10003699m.g, Carubv10019544m.g, Carubv10017645m.g,
Carubv10012500m.g, Carubv10013964m.g, Carubv10007035m.g, Carubv10003507m.g, Carubv10005543m.g, Carubv10022666m.g, Carubv10010738m.g, Carubv10013474m.g, Carubv10012727m.g, Carubv10024957m.g, Carubv10024890m.g, Carubv10012169m.g, Carubv10027050m.g, Carubv10023982m.g, Carubv10003614m.g, Carubv10011563m.g, Carubv10011676m.g, Carubv10018296m.g, Carubv10003795m.g, Carubv10020507m.g, Carubv10025593m.g, Carubv10009792m.g, Carubv10003791m.g, Carubv10008854m.g, Carubv10002441m.g,
Carubv10003813m.g, Carubv10015003m.g, Carubv10021355m.g, Carubv10024328m.g, Carubv10010586m.g, Carubv10028423m.g, Carubv10022554m.g, Carubv10015438m.g, Carubv10021297m.g, Carubv10025324m.g, Carubv10026312m.g, Carubv10013203m.g, Carubv10000356m.g, Carubv10015375m.g, Carubv10015225m.g, Carubv10028663m.g, Carubv10024861m.g, Carubv10011772m.g, Carubv10002982m.g, Carubv10009793m.g, Carubv10000957m.g, Carubv10014768m.g, Carubv10013823m.g, Carubv10003522m.g, Carubv10015420m.g,
Carubv10025398m.g, Carubv10006943m.g, Carubv10027821m.g, Carubv10012284m.g, Carubv10018656m.g, Carubv10019968m.g, Carubv10000170m.g, Carubv10007408m.g, Carubv10026000m.g, Carubv10024376m.g, Carubv10024353m.g, Carubv10003561m.g, Carubv10012750m.g, Carubv10015120m.g, Carubv10000884m.g, Carubv10003433m.g, Carubv10005068m.g, Carubv10020252m.g, Carubv10018195m.g, Carubv10020383m.g, Carubv10000409m.g, Carubv10025050m.g, Carubv10022273m.g, Carubv10015737m.g, Carubv10010997m.g,
Carubv10019705m.g, Carubv10006147m.g, Carubv10011901m.g, Carubv10003392m.g, Carubv10024798m.g, Carubv10006830m.g, Carubv10006658m.g, Carubv10025626m.g, Carubv10003945m.g, Carubv10011815m.g, Carubv10003280m.g, Carubv10008337m.g, Carubv10006433m.g, Carubv10002214m.g, Carubv10022077m.g, Carubv10028184m.g, Carubv10010570m.g, Carubv10014214m.g, Carubv10007033m.g, Carubv10005714m.g, Carubv10007309m.g, Carubv10014679m.g, Carubv10027047m.g, Carubv10025632m.g, Carubv10026456m.g,
Carubv10011770m.g, Carubv10003944m.g, Carubv10007782m.g, Carubv10007495m.g, Carubv10000951m.g, Carubv10002904m.g, Carubv10024250m.g, Carubv10000479m.g, Carubv10022480m.g, Carubv10001931m.g, Carubv10003828m.g, Carubv10025493m.g, Carubv10027622m.g, Carubv10017463m.g, Carubv10002297m.g, Carubv10002930m.g, Carubv10028132m.g, Carubv10007755m.g, Carubv10016747m.g, Carubv10011950m.g, Carubv10026392m.g, Carubv10015676m.g, Carubv10000002m.g, Carubv10023123m.g, Carubv10027997m.g,
Carubv10021128m.g, Carubv10004035m.g, Carubv10016231m.g, Carubv10002764m.g, Carubv10021420m.g, Carubv10017861m.g, Carubv10023169m.g, Carubv10007680m.g, Carubv10025190m.g, Carubv10024780m.g, Carubv10007334m.g, Carubv10019053m.g, Carubv10022155m.g, Carubv10014702m.g, Carubv10021908m.g, Carubv10004580m.g, Carubv10005759m.g, Carubv10027856m.g, Carubv10007502m.g, Carubv10025065m.g, Carubv10015903m.g, Carubv10019115m.g, Carubv10024954m.g, Carubv10001456m.g, Carubv10007871m.g,
Carubv10010362m.g, Carubv10004375m.g, Carubv10006353m.g, Carubv10007850m.g, Carubv10001313m.g, Carubv10002816m.g, Carubv10009188m.g, Carubv10022647m.g, Carubv10017448m.g, Carubv10000966m.g, Carubv10003587m.g, Carubv10021568m.g, Carubv10011161m.g, Carubv10028201m.g, Carubv10026613m.g, Carubv10027066m.g, Carubv10007198m.g, Carubv10024967m.g, Carubv10004624m.g, Carubv10007635m.g, Carubv10005961m.g, Carubv10019117m.g, Carubv10006810m.g, Carubv10022343m.g, Carubv10022536m.g,
Carubv10027682m.g, Carubv10004491m.g, Carubv10024417m.g, Carubv10018315m.g, Carubv10012634m.g, Carubv10010406m.g, Carubv10018774m.g, Carubv10010431m.g, Carubv10002414m.g, Carubv10001255m.g, Carubv10026137m.g, Carubv10022371m.g, Carubv10007410m.g, Carubv10016935m.g, Carubv10018785m.g, Carubv10018566m.g, Carubv10006816m.g, Carubv10016742m.g, Carubv10011333m.g, Carubv10008127m.g, Carubv10020996m.g, Carubv10026209m.g, Carubv10027378m.g, Carubv10028006m.g, Carubv10019286m.g,
Carubv10021386m.g, Carubv10024413m.g, Carubv10023129m.g, Carubv10013600m.g, Carubv10006125m.g, Carubv10024873m.g, Carubv10002486m.g, Carubv10007973m.g, Carubv10028594m.g, Carubv10014225m.g, Carubv10006886m.g, Carubv10002075m.g, Carubv10026692m.g, Carubv10014186m.g, Carubv10019264m.g, Carubv10013578m.g, Carubv10008122m.g, Carubv10027492m.g, Carubv10022330m.g, Carubv10025400m.g, Carubv10006448m.g, Carubv10006520m.g, Carubv10002312m.g, Carubv10008334m.g, Carubv10028314m.g,
Carubv10012954m.g, Carubv10024499m.g, Carubv10002213m.g, Carubv10022142m.g, Carubv10003259m.g, Carubv10000715m.g, Carubv10017586m.g, Carubv10002589m.g, Carubv10011318m.g, Carubv10022959m.g, Carubv10015006m.g, Carubv10018658m.g, Carubv10022636m.g, Carubv10026071m.g, Carubv10011929m.g, Carubv10006972m.g, Carubv10011719m.g, Carubv10012725m.g, Carubv10018407m.g, Carubv10009421m.g, Carubv10000573m.g, Carubv10007015m.g, Carubv10028252m.g, Carubv10003234m.g, Carubv10022427m.g,
Carubv10021546m.g, Carubv10003076m.g, Carubv10003537m.g, Carubv10019566m.g, Carubv10018477m.g, Carubv10013778m.g, Carubv10006731m.g, Carubv10027475m.g, Carubv10006709m.g, Carubv10018094m.g, Carubv10028307m.g, Carubv10019011m.g, Carubv10010859m.g, Carubv10018843m.g, Carubv10025003m.g, Carubv10025171m.g, Carubv10028667m.g, Carubv10001230m.g, Carubv10013984m.g, Carubv10005145m.g, Carubv10018112m.g, Carubv10003652m.g, Carubv10027072m.g, Carubv10019690m.g, Carubv10017903m.g,
Carubv10022957m.g, Carubv10024683m.g, Carubv10005242m.g, Carubv10026124m.g, Carubv10026965m.g, Carubv10027625m.g, Carubv10016517m.g, Carubv10027798m.g, Carubv10024904m.g, Carubv10025596m.g, Carubv10014609m.g, Carubv10013252m.g, Carubv10026616m.g, Carubv10011913m.g, Carubv10002204m.g, Carubv10001156m.g, Carubv10013000m.g, Carubv10022530m.g, Carubv10013834m.g, Carubv10015716m.g, Carubv10022819m.g, Carubv10005937m.g, Carubv10015752m.g, Carubv10024536m.g, Carubv10004336m.g,
Carubv10018751m.g, Carubv10008007m.g, Carubv10024236m.g, Carubv10018028m.g, Carubv10019970m.g, Carubv10013806m.g, Carubv10011616m.g, Carubv10000122m.g, Carubv10026376m.g, Carubv10020608m.g, Carubv10022171m.g, Carubv10026133m.g, Carubv10002403m.g, Carubv10007980m.g, Carubv10020810m.g, Carubv10004480m.g, Carubv10016325m.g, Carubv10005862m.g, Carubv10013258m.g, Carubv10008775m.g, Carubv10006965m.g, Carubv10022360m.g, Carubv10012378m.g, Carubv10001106m.g, Carubv10004016m.g,
Carubv10014648m.g, Carubv10012365m.g, Carubv10025554m.g, Carubv10004249m.g, Carubv10027533m.g, Carubv10003549m.g, Carubv10007469m.g, Carubv10009453m.g, Carubv10005332m.g, Carubv10005788m.g, Carubv10025184m.g, Carubv10027374m.g, Carubv10007682m.g, Carubv10018303m.g, Carubv10013545m.g, Carubv10020831m.g, Carubv10025200m.g, Carubv10021387m.g, Carubv10014243m.g, Carubv10006700m.g, Carubv10008126m.g, Carubv10012789m.g, Carubv10019047m.g, Carubv10003278m.g, Carubv10001076m.g,
Carubv10008321m.g, Carubv10007372m.g, Carubv10026590m.g, Carubv10023345m.g, Carubv10001981m.g, Carubv10008200m.g, Carubv10006698m.g, Carubv10002985m.g, Carubv10018956m.g, Carubv10018802m.g, Carubv10005035m.g, Carubv10025210m.g, Carubv10003152m.g, Carubv10013044m.g, Carubv10009120m.g, Carubv10009323m.g, Carubv10008229m.g, Carubv10006410m.g, Carubv10018166m.g, Carubv10019079m.g, Carubv10017457m.g, Carubv10003675m.g, Carubv10007086m.g, Carubv10011371m.g, Carubv10011871m.g,
Carubv10004464m.g, Carubv10014266m.g, Carubv10017306m.g, Carubv10024876m.g, Carubv10025605m.g, Carubv10015561m.g, Carubv10002579m.g, Carubv10020437m.g, Carubv10026928m.g, Carubv10011598m.g, Carubv10011579m.g, Carubv10012497m.g, Carubv10007329m.g, Carubv10022611m.g, Carubv10028441m.g, Carubv10006342m.g, Carubv10017753m.g, Carubv10027031m.g, Carubv10020461m.g, Carubv10012420m.g, Carubv10005724m.g, Carubv10011977m.g, Carubv10010582m.g, Carubv10022247m.g, Carubv10007961m.g,
Carubv10025204m.g, Carubv10009754m.g, Carubv10001168m.g, Carubv10019696m.g, Carubv10011285m.g, Carubv10013215m.g, Carubv10022810m.g, Carubv10003265m.g, Carubv10028055m.g, Carubv10023695m.g, Carubv10011519m.g, Carubv10009675m.g, Carubv10018237m.g, Carubv10025255m.g, Carubv10017083m.g, Carubv10002632m.g, Carubv10002924m.g, Carubv10011709m.g, Carubv10003542m.g, Carubv10020547m.g, Carubv10025749m.g, Carubv10023285m.g, Carubv10020132m.g, Carubv10013857m.g, Carubv10001004m.g,
Carubv10003803m.g, Carubv10017372m.g, Carubv10008729m.g, Carubv10028420m.g, Carubv10006615m.g, Carubv10013272m.g, Carubv10012879m.g, Carubv10012865m.g, Carubv10005191m.g, Carubv10012779m.g, Carubv10021249m.g, Carubv10021033m.g, Carubv10022345m.g, Carubv10012708m.g, Carubv10008439m.g, Carubv10016276m.g, Carubv10014583m.g, Carubv10001749m.g, Carubv10007496m.g, Carubv10028215m.g, Carubv10021782m.g, Carubv10001002m.g, Carubv10022469m.g, Carubv10019356m.g, Carubv10011847m.g,
Carubv10013524m.g, Carubv10010493m.g, Carubv10003556m.g, Carubv10018385m.g, Carubv10002978m.g, Carubv10010133m.g, Carubv10016271m.g, Carubv10004167m.g, Carubv10014656m.g, Carubv10027818m.g, Carubv10010824m.g, Carubv10017716m.g, Carubv10007028m.g, Carubv10018654m.g, Carubv10002064m.g, Carubv10019248m.g, Carubv10020431m.g, Carubv10019243m.g, Carubv10022787m.g, Carubv10027772m.g, Carubv10014682m.g, Carubv10004260m.g, Carubv10012280m.g, Carubv10021824m.g, Carubv10017549m.g,
Carubv10012159m.g, Carubv10022291m.g, Carubv10018555m.g, Carubv10003887m.g, Carubv10010216m.g, Carubv10015039m.g, Carubv10004647m.g, Carubv10002815m.g, Carubv10025432m.g, Carubv10009869m.g, Carubv10021156m.g, Carubv10013222m.g, Carubv10027054m.g, Carubv10024924m.g, Carubv10006030m.g, Carubv10001419m.g, Carubv10004661m.g, Carubv10010175m.g, Carubv10015334m.g, Carubv10015735m.g, Carubv10014756m.g, Carubv10016007m.g, Carubv10020292m.g, Carubv10025302m.g, Carubv10028228m.g,
Carubv10012884m.g, Carubv10018925m.g, Carubv10011206m.g, Carubv10014510m.g, Carubv10012692m.g, Carubv10024997m.g, Carubv10002775m.g, Carubv10002598m.g, Carubv10026572m.g, Carubv10012217m.g, Carubv10028335m.g, Carubv10001665m.g, Carubv10000538m.g, Carubv10009062m.g, Carubv10004146m.g, Carubv10015656m.g, Carubv10000294m.g, Carubv10009748m.g, Carubv10006304m.g, Carubv10013483m.g, Carubv10018526m.g, Carubv10007835m.g, Carubv10006224m.g, Carubv10021495m.g, Carubv10002472m.g
